Organism: Homo sapiens
Modification: phosphorylation
Evidence: text mining, prediction, high-throughput screens or automatic expansion of pathway diagrams; not curated as such by hand; the effect may be indirect

Proteins and sites reported downstream:
1. CDH5: Tyr685 [REACH; PMID 29965781]; Tyr731 [REACH; PMID 29965781]

Upstream protein: RAB26
Protein name: Ras-related protein Rab-26